A KEGG organism pathway
Organism: Myotis lucifugus (little brown bat) (Eukaryotes > Animals > Mammals > Chiroptera)
Derived from the reference map by orthology, which does not show that the pathway is active here.

[Interactions and regulation (reference wiring, genes placed by orthology)]
- MAPK7 induces expression of PTGS2, MEF2C, JUN, CCND1, FOS and ELK1.
- OXTR activates GNAQ, GNAS/102433989 [GNAS], GNAI2 group (GNAI2, GNAI3, 102429580 [GNAI], 102438598 [GNAO]) and CACNA1C group (CACNA1C, CACNA1D, CACNA1F, CACNB1, CACNB2, CACNB3, CACNB4, CACNA2D1, CACNA2D3, CACNA2D4, CACNG1, CACNG2, CACNG3, CACNG4).
- OXTR indirectly activates RHOA/102430746 [RHOA].
- GNAQ activates KRAS/NRAS and PLCB1 group (PLCB1, PLCB2, PLCB3, PLCB4, 102432706 [PLCB]).
- GNAQ inhibits KCNJ2 group (KCNJ2, KCNJ4, 102423280 [KCNJ14], 102438004 [KCNJ14]).
- KRAS/NRAS activates RAF1.
- RAF1 activates MAP2K1/MAP2K2 by phosphorylation.
- MAP2K1/MAP2K2 activates MAPK1/MAPK3 by phosphorylation.
- MAPK1/MAPK3 activates PLA2G4D group (PLA2G4D, PLA2G4E, PLA2G4F, PLA2G4A, 102419721 [PLA2G4]) by phosphorylation.
- MAPK1/MAPK3 induces expression of PTGS2, MEF2C, JUN, CCND1, FOS and ELK1.
- PLA2G4D group activates Arachidonate.
- PLCB1 group activates Diacylglycerol and D-myo-Inositol 1,4,5-trisphosphate.
- D-myo-Inositol 1,4,5-trisphosphate activates ITPR2/ITPR3.
- Diacylglycerol activates PRKCA/PRKCB/102419083 [PRKCG].
- PRKCA/PRKCB/102419083 [PRKCG] activates CD38 and 102422121 [EEF2K].
- PRKCA/PRKCB/102419083 [PRKCG] activates RAF1 by phosphorylation.
- CD38 activates Cyclic ADP-ribose.
- Cyclic ADP-ribose activates TRPM2 and RYR1/RYR2/RYR3.
- 102422121 [EEF2K] inhibits EEF2 by phosphorylation.
- RHOA/102430746 [RHOA] activates ROCK1/ROCK2.
- ROCK1/ROCK2 inhibits PPP1CC group (PPP1CC, PPP1CA, PPP1CB, PPP1R12A, PPP1R12C, 102436383 [PPP1C], 102419496 [PPP1R12B]) by phosphorylation.
- PPP1CC group activates MYL6/MYL6B/MYL9 by dephosphorylation.
- GNAI2 group activates KCNJ3 group (KCNJ3, KCNJ6, KCNJ9, KCNJ5).
- GNAI2 group inhibits ADCY2 group (ADCY2, ADCY3, ADCY4, ADCY5, ADCY6, ADCY8, ADCY9).
- GNAI2 group indirectly activates PLCB1 group, PIK3CG/PIK3R5/PIK3R6 and SRC.
- ADCY2 group activates 3',5'-Cyclic AMP.
- 3',5'-Cyclic AMP activates PRKACA/PRKACB.
- PIK3CG/PIK3R5/PIK3R6 indirectly activates EGFR.
- EGFR indirectly activates MAPK1/MAPK3.
- MAPK1/MAPK3 induces expression of CDKN1A.
- PLCB1 group indirectly activates EGFR.
- SRC indirectly activates EGFR.
- GNAS/102433989 [GNAS] activates ADCY2 group.
- Calcium cation activates PRKCA/PRKCB/102419083 [PRKCG] and CALML4 group (CALML4, CALM2, CALM1, 102417912 [CALM], 102419493 [CALM], 102419808 [CALM], 102440407 [CALM], 102443136 [CALM]).
- CALML4 group activates PPP3CC group (PPP3CC, PPP3CA, PPP3CB, PPP3R1, PPP3R2), CAMKK2, CAMK1 group (CAMK1, CAMK1D, CAMK1G, CAMK2G, CAMK2A, CAMK4, 102428043 [CAMK2]) and MYLK/MYLK4/MYLK2.
- PPP3CC group activates NFATC1 group (NFATC1, NFATC2, NFATC3, NFATC4) by dephosphorylation.
- NFATC1 group induces expression of PTGS2 and RGS2.
- CAMK1 group activates NOS3.
- NOS3 activates Nitric oxide.
- Nitric oxide activates GUCY1A1 group (GUCY1A1, GUCY1A2, GUCY1B1, 102428541 [GUCY1B]).
- GUCY1A1 group activates 3',5'-Cyclic GMP.
- CAMKK2 activates PRKAA1 group (PRKAA1, PRKAA2, PRKAB1, PRKAB2, PRKAG3, PRKAG2, PRKAG1, 106695632 [PRKAB]).
- MYLK/MYLK4/MYLK2 activates MYL6/MYL6B/MYL9 by phosphorylation.
- 102439379 [NPPA]/102441292 [NPPA] activates NPR1/NPR2.
- NPR1/NPR2 activates 3',5'-Cyclic GMP.
- 102425233 [ACTB_G1]/102433374 [ACTB_G1] binds MYL6/MYL6B/MYL9.

[Genes]
- MYLK (102416877): LOW QUALITY PROTEIN: myosin light chain kinase, smooth muscle [K00907; EC 2.7.11.18]
- MYLK4 (102427404): myosin light chain kinase family member 4 [K00907; EC 2.7.11.18]
- MYLK2 (102443301): LOW QUALITY PROTEIN: myosin light chain kinase 2, skeletal/cardiac muscle [K00907; EC 2.7.11.18]
- CD38 (102434861): ADP-ribosyl cyclase/cyclic ADP-ribose hydrolase 1 [K01242; EC 3.2.2.6, 2.4.99.20]
- 102417912: calmodulin-A-like isoform X1 [K02183]
- 102419493: calmodulin-like protein 3 [K02183]
- 102419808: calmodulin-like protein 5 [K02183]
- CALML4 (102426645): LOW QUALITY PROTEIN: calmodulin-like protein 4 [K02183]
- CALM2 (102430787): calmodulin-2 isoform X1 [K02183]
- CALM1 (102434863): calmodulin-1 [K02183]
- 102440407: calmodulin-like [K02183]
- 102443136: calmodulin-like [K02183]
- PRKCA (102438932): protein kinase C alpha type isoform X2 [K02677; EC 2.7.11.13]
- EEF2 (102420630): elongation factor 2 [K03234]
- OXTR (102430568): oxytocin receptor [K04229]
- PRKACA (102417960): LOW QUALITY PROTEIN: cAMP-dependent protein kinase catalytic subunit alpha [K04345; EC 2.7.11.11]
- PRKACB (102437773): cAMP-dependent protein kinase catalytic subunit beta isoform X1 [K04345; EC 2.7.11.11]
- PPP3CC (102421207): serine/threonine-protein phosphatase 2B catalytic subunit gamma isoform isoform X1 [K04348; EC 3.1.3.16]
- PPP3CA (102434410): serine/threonine-protein phosphatase 2B catalytic subunit alpha isoform isoform X1 [K04348; EC 3.1.3.16]
- PPP3CB (102441003): serine/threonine-protein phosphatase 2B catalytic subunit beta isoform isoform X1 [K04348; EC 3.1.3.16]
- EGFR (102435209): epidermal growth factor receptor [K04361; EC 2.7.10.1]
- RAF1 (102434453): RAF proto-oncogene serine/threonine-protein kinase isoform X1 [K04366; EC 2.7.11.1]
- MAP2K1 (102417411): dual specificity mitogen-activated protein kinase kinase 1 isoform X2 [K04368; EC 2.7.12.2]
- MAP2K2 (102423748): dual specificity mitogen-activated protein kinase kinase 2 [K04369; EC 2.7.12.2]
- MAPK1 (102417755): mitogen-activated protein kinase 1 [K04371; EC 2.7.11.24]
- MAPK3 (102422236): mitogen-activated protein kinase 3 [K04371; EC 2.7.11.24]
- ELK1 (102419846): ETS domain-containing protein Elk-1 isoform X1 [K04375]
- FOS (102417433): proto-oncogene c-Fos [K04379]
- NFATC1 (102428507): nuclear factor of activated T-cells, cytoplasmic 1 [K04446]
- JUN (102437415): LOW QUALITY PROTEIN: transcription factor AP-1 [K04448]
- MEF2C (102435872): myocyte-specific enhancer factor 2C isoform X2 [K04454]
- MAPK7 (102437971): mitogen-activated protein kinase 7 isoform X1 [K04464; EC 2.7.11.24]
- CCND1 (102441858): G1/S-specific cyclin-D1 isoform X1 [K04503]
- RHOA (102422264): transforming protein RhoA [K04513]
- 102430746: transforming protein RhoA-like isoform X1 [K04513]
- ROCK1 (102419225): rho-associated protein kinase 1 isoform X1 [K04514; EC 2.7.11.39]
- CAMK2G (102427134): calcium/calmodulin-dependent protein kinase type II subunit gamma isoform X5 [K04515; EC 2.7.11.17]
- 102428043: LOW QUALITY PROTEIN: calcium/calmodulin-dependent protein kinase type II subunit delta-like [K04515; EC 2.7.11.17]
- CAMK2A (102440347): calcium/calmodulin-dependent protein kinase type II subunit alpha isoform X1 [K04515; EC 2.7.11.17]
- 102438598: guanine nucleotide-binding protein G(o) subunit alpha-like [K04534]
- GNAI2 (102427230): guanine nucleotide-binding protein G(i) subunit alpha-2 [K04630]
- 102429580: guanine nucleotide-binding protein G(i) subunit alpha-1 [K04630]
- GNAI3 (102431273): guanine nucleotide-binding protein G(k) subunit alpha [K04630]
- GNAS (102428502): guanine nucleotide-binding protein G(s) subunit alpha isoforms short isoform X11 [K04632]
- 102433989: neuroendocrine secretory protein 55-like [K04632]
- GNAQ (102424688): guanine nucleotide-binding protein G(q) subunit alpha [K04634]
- CACNA1C (102424719): voltage-dependent L-type calcium channel subunit alpha-1C isoform X1 [K04850]
- CACNA1D (102420982): LOW QUALITY PROTEIN: voltage-dependent L-type calcium channel subunit alpha-1D [K04851]
- CACNA1F (102434312): LOW QUALITY PROTEIN: voltage-dependent L-type calcium channel subunit alpha-1F [K04853]
- CACNA2D1 (102440990): LOW QUALITY PROTEIN: voltage-dependent calcium channel subunit alpha-2/delta-1 [K04858]
- CACNA2D3 (102433980): voltage-dependent calcium channel subunit alpha-2/delta-3 [K04860]
- CACNA2D4 (102435532): voltage-dependent calcium channel subunit alpha-2/delta-4 [K04861]
- CACNB1 (102426847): voltage-dependent L-type calcium channel subunit beta-1 isoform X1 [K04862]
- CACNB2 (102436167): voltage-dependent L-type calcium channel subunit beta-2 isoform X1 [K04863]
- CACNB3 (102433470): voltage-dependent L-type calcium channel subunit beta-3 isoform X2 [K04864]
- CACNB4 (102418251): voltage-dependent L-type calcium channel subunit beta-4 isoform X1 [K04865]
- CACNG1 (102439429): voltage-dependent calcium channel gamma-1 subunit [K04866]
- CACNG2 (102428349): voltage-dependent calcium channel gamma-2 subunit [K04867]
- CACNG3 (102442119): LOW QUALITY PROTEIN: voltage-dependent calcium channel gamma-3 subunit [K04868]
- CACNG4 (102425874): voltage-dependent calcium channel gamma-4 subunit [K04869]
- ITPR2 (102422734): inositol 1,4,5-trisphosphate receptor type 2 isoform X1 [K04959]
- ITPR3 (102442861): LOW QUALITY PROTEIN: inositol 1,4,5-trisphosphate receptor type 3 [K04960]
- RYR1 (102437305): LOW QUALITY PROTEIN: ryanodine receptor 1 [K04961]
- RYR2 (102433630): LOW QUALITY PROTEIN: ryanodine receptor 2 [K04962]
- RYR3 (102429678): LOW QUALITY PROTEIN: ryanodine receptor 3 [K04963]
- TRPM2 (102423513): transient receptor potential cation channel subfamily M member 2 isoform X1 [K04977; EC 3.6.1.13]
- KCNJ2 (102425046): inward rectifier potassium channel 2 [K04996]
- KCNJ3 (102440506): G protein-activated inward rectifier potassium channel 1 isoform X1 [K04997]
- KCNJ4 (102431101): inward rectifier potassium channel 4 [K04998]
- KCNJ5 (102438655): G protein-activated inward rectifier potassium channel 4 [K04999]
- KCNJ6 (102416814): G protein-activated inward rectifier potassium channel 2 [K05000]
- KCNJ9 (102441029): G protein-activated inward rectifier potassium channel 3 [K05002]
- 102423280: ATP-sensitive inward rectifier potassium channel 14 [K05007]
- 102438004: LOW QUALITY PROTEIN: ATP-sensitive inward rectifier potassium channel 14-like [K05007]
- 102425233: actin, cytoplasmic 2 [K05692]
- 102433374: actin, cytoplasmic 1-like [K05692]
- SRC (102430207): proto-oncogene tyrosine-protein kinase Src isoform X1 [K05704; EC 2.7.10.2]
- PLCB1 (102429686): 1-phosphatidylinositol 4,5-bisphosphate phosphodiesterase beta-1 [K05858; EC 3.1.4.11]
- PLCB2 (102432440): LOW QUALITY PROTEIN: 1-phosphatidylinositol 4,5-bisphosphate phosphodiesterase beta-2 [K05858; EC 3.1.4.11]
- 102432706: 1-phosphatidylinositol 4,5-bisphosphate phosphodiesterase beta-1 [K05858; EC 3.1.4.11]
- PLCB3 (102438291): 1-phosphatidylinositol 4,5-bisphosphate phosphodiesterase beta-3 [K05858; EC 3.1.4.11]
- PLCB4 (102441813): 1-phosphatidylinositol 4,5-bisphosphate phosphodiesterase beta-4 isoform X2 [K05858; EC 3.1.4.11]
- CAMK4 (102433506): calcium/calmodulin-dependent protein kinase type IV [K05869; EC 2.7.11.17]
- PPP3R1 (102428803): calcineurin subunit B type 1 [K06268]
- PPP3R2 (102430192): calcineurin subunit B type 2 [K06268]
- PPP1CC (102417633): serine/threonine-protein phosphatase PP1-gamma catalytic subunit [K06269; EC 3.1.3.16]
- PPP1CA (102429857): serine/threonine-protein phosphatase PP1-alpha catalytic subunit isoform X2 [K06269; EC 3.1.3.16]
- 102436383: serine/threonine-protein phosphatase PP1-gamma catalytic subunit [K06269; EC 3.1.3.16]
- PPP1CB (102437203): serine/threonine-protein phosphatase PP1-beta catalytic subunit [K06269; EC 3.1.3.16]
- PPP1R12A (102429955): protein phosphatase 1 regulatory subunit 12A isoform X1 [K06270]
- CDKN1A (102439094): cyclin-dependent kinase inhibitor 1 isoform X2 [K06625]
- PRKAA1 (102438720): 5'-AMP-activated protein kinase catalytic subunit alpha-1 isoform X1 [K07198; EC 2.7.11.31]
- PRKAA2 (102440094): 5'-AMP-activated protein kinase catalytic subunit alpha-2 [K07198; EC 2.7.11.31]
- PRKAB1 (102430132): 5'-AMP-activated protein kinase subunit beta-1 [K07199]
- PRKAB2 (102430862): 5'-AMP-activated protein kinase subunit beta-2 [K07199]
- 106695632: 5'-AMP-activated protein kinase, regulatory beta subunit [K07199]
- PRKAG3 (102425288): 5'-AMP-activated protein kinase subunit gamma-3 [K07200]
- PRKAG2 (102428212): 5'-AMP-activated protein kinase subunit gamma-2 isoform X1 [K07200]
- PRKAG1 (102436674): 5'-AMP-activated protein kinase subunit gamma-1 isoform X1 [K07200]
- CAMKK2 (102421841): LOW QUALITY PROTEIN: calcium/calmodulin-dependent protein kinase kinase 2 [K07359; EC 2.7.11.17]
- KRAS (102431999): GTPase KRas isoform X1 [K07827]
- NRAS (102430744): GTPase NRas [K07828]
- ADCY2 (102430354): adenylate cyclase type 2 isoform X2 [K08042; EC 4.6.1.1]
- ADCY3 (102442682): adenylate cyclase type 3 [K08043; EC 4.6.1.1]
- ADCY4 (102417969): adenylate cyclase type 4 isoform X1 [K08044; EC 4.6.1.1]
- ADCY5 (102425254): LOW QUALITY PROTEIN: adenylate cyclase type 5 [K08045; EC 4.6.1.1]
- ADCY6 (102433159): LOW QUALITY PROTEIN: adenylate cyclase type 6 [K08046; EC 4.6.1.1]
- ADCY8 (102423495): adenylate cyclase type 8 isoform X1 [K08048; EC 4.6.1.1]
- ADCY9 (102422477): adenylate cyclase type 9 isoform X1 [K08049; EC 4.6.1.1]
- 102422121: eukaryotic elongation factor 2 kinase isoform X5 [K08292; EC 2.7.11.20]
- CAMK1 (102421827): calcium/calmodulin-dependent protein kinase type 1 isoform X2 [K08794; EC 2.7.11.17]
- CAMK1D (102424117): calcium/calmodulin-dependent protein kinase type 1D [K08794; EC 2.7.11.17]
- CAMK1G (102440601): calcium/calmodulin-dependent protein kinase type 1G [K08794; EC 2.7.11.17]
- PTGS2 (102423775): prostaglandin G/H synthase 2 [K11987; EC 1.14.99.1]
- GUCY1A1 (102417646): guanylate cyclase soluble subunit alpha-3 [K12318; EC 4.6.1.2]
- GUCY1A2 (102429123): guanylate cyclase soluble subunit alpha-2 [K12318; EC 4.6.1.2]
- 102428541: guanylate cyclase soluble subunit beta-2-like [K12319; EC 4.6.1.2]
- GUCY1B1 (102442918): guanylate cyclase soluble subunit beta-1 [K12319; EC 4.6.1.2]
- NPR1 (102439662): atrial natriuretic peptide receptor 1 [K12323; EC 4.6.1.2]
- NPR2 (102425391): atrial natriuretic peptide receptor 2 isoform X2 [K12324; EC 4.6.1.2]
- 102419496: protein phosphatase 1 regulatory subunit 12B [K12329]
- 102439379: natriuretic peptides A-like [K12334]
- 102441292: natriuretic peptides A [K12334]
- MYL6 (102436366): myosin light polypeptide 6 isoform X2 [K12751]
- MYL6B (102437101): myosin light chain 6B [K12751]
- MYL9 (102422575): myosin regulatory light polypeptide 9 [K12755]
- NOS3 (102436714): nitric oxide synthase, endothelial [K13242; EC 1.14.13.39]
- 102419721: cytosolic phospholipase A2 beta isoform X1 [K16342; EC 3.1.1.4]
- PLA2G4D (102420552): cytosolic phospholipase A2 delta [K16342; EC 3.1.1.4]
- PLA2G4E (102422494): cytosolic phospholipase A2 epsilon [K16342; EC 3.1.1.4]
- PLA2G4F (102422798): LOW QUALITY PROTEIN: cytosolic phospholipase A2 zeta [K16342; EC 3.1.1.4]
- PLA2G4A (102424085): cytosolic phospholipase A2 isoform X1 [K16342; EC 3.1.1.4]
- NFATC2 (102441857): LOW QUALITY PROTEIN: nuclear factor of activated T-cells, cytoplasmic 2 [K17332]
- NFATC3 (102426111): nuclear factor of activated T-cells, cytoplasmic 3 isoform X1 [K17333]
- NFATC4 (102417139): nuclear factor of activated T-cells, cytoplasmic 4 [K17334]
- ROCK2 (102431516): rho-associated protein kinase 2 [K17388; EC 2.7.11.39]
- PPP1R12C (102421040): protein phosphatase 1 regulatory subunit 12C [K17457]
- RGS2 (102441999): regulator of G-protein signaling 2 [K18154]
- PRKCB (102428240): protein kinase C beta type [K19662; EC 2.7.11.13]
- 102419083: protein kinase C gamma type-like [K19663; EC 2.7.11.13]
- PIK3CG (102439715): phosphatidylinositol 4,5-bisphosphate 3-kinase catalytic subunit gamma isoform [K21289; EC 2.7.1.153]
- PIK3R5 (102425527): phosphoinositide 3-kinase regulatory subunit 5 [K21290]
- PIK3R6 (102429282): LOW QUALITY PROTEIN: phosphoinositide 3-kinase regulatory subunit 6 [K21290]

Name of this pathway: Oxytocin signaling pathway - Myotis lucifugus (little brown bat)
KEGG pathway mlf04921
Class: Organismal Systems > Endocrine system

Oxytocin (OT) is a nonapeptide synthesized by the magno-cellular neurons located in the supraoptic (SON) and paraventricular (PVN) nuclei of the hypothalamus. It exerts a wide variety of central and peripheral effects. However, its best-known and most well-established roles are stimulation of uterine contractions during parturition and milk release during lactation. Oxytocin also influences cardiovascular regulation and various social behaviors. The actions of OT are all mediated by one type of OT receptor (OTR). This is a transmembrane receptor belonging to the G-protein-coupled receptor superfamily. The main signaling pathway is the Gq/PLC/Ins3 pathway, but the MAPK and the RhoA/Rho kinase pathways are also activated, contributing to increased prostaglandin production and direct contractile effect on myometrial cells. In the cardiovascular system, OTR is associated with the ANP-cGMP and NO-cGMP pathways, which reduce the force and rate of contraction and increase vasodilatation.
